N-acetylneuraminate metabolism in Balaeniceps rex

Class: Amino-sugar metabolism. Proteins placed by automatic annotation (unreviewed entries).

Member: N-acylneuraminate cytidylyltransferase (EC 2.7.7.43). Genes: Cmas (BALREX_R06003, A0A7L2U8Y0)
  an N-acylneuraminate + CTP = a CMP-N-acyl-beta-neuraminate + diphosphate [RHEA:11344]
